MapMan bin: Coenzyme metabolism > tetrahydrofolate metabolism > p-aminobenzoate biosynthesis
Species: Zea mays
Database: MapMan bin assignment (PLAZA 5.0)
Identifier: 7.5.1
Parent bin: Coenzyme metabolism > tetrahydrofolate metabolism
Child terms with annotated genes: Coenzyme metabolism > tetrahydrofolate metabolism > p-aminobenzoate biosynthesis > aminodeoxychorismate synthase (1); Coenzyme metabolism > tetrahydrofolate metabolism > p-aminobenzoate biosynthesis > aminodeoxychorismate lyase (2)

Coenzyme metabolism > tetrahydrofolate metabolism > p-aminobenzoate biosynthesis > aminodeoxychorismate synthase (1):
LOC103629593

Coenzyme metabolism > tetrahydrofolate metabolism > p-aminobenzoate biosynthesis > aminodeoxychorismate lyase (2):
- LOC103626932 (D-amino-acid transaminase, chloroplastic)
- LOC100192017 (uncharacterized LOC100192017)
